Reactions with no subsystem in Chlorella ohadii (part 3 of 5)
Subsystem of Chlorella Ohadii GEM (fayazsoleymani/c_ohadii_GEM), a genome-scale metabolic model of Chlorella ohadii. It holds 1720 reactions and 239 genes.

- 3.93215e-05 prot_KAI7837710.1 + pmet_1.1.1.210-RXN -> in the 0. 1.1.1.210-RXNNo2, no gene assigned.
- 3.31214e-05 prot_KAI7837710.1 + pmet_RXN-12078 -> in the 0. RXN-12078No2, no gene assigned.
- 2.31722e-05 prot_KAI7837710.1 + pmet_RXN-12484 -> in the 0. RXN-12484No4, no gene assigned.
- 41698.2 Pool -> prot_KAI7837736.1 in the 0. e_KAI7837736.1, no gene assigned.
- 43465.2 Pool -> prot_KAI7837751.1 in the 0. e_KAI7837751.1, no gene assigned.
- 6.69326e-06 prot_KAI7837751.1 + pmet_GAPOXNPHOSPHN-RXN -> in the 0. GAPOXNPHOSPHN-RXNNo3, no gene assigned.
- 70021.1 Pool -> prot_KAI7837757.1 in the 0. e_KAI7837757.1, no gene assigned.
- 55933.6 Pool -> prot_KAI7837766.1 in the 0. e_KAI7837766.1, no gene assigned.
- 31274.2 Pool -> prot_KAI7837786.1 in the 0. e_KAI7837786.1, no gene assigned.
- 6.21174e-05 prot_KAI7837786.1 + pmet_TRIOSEPISOMERIZATION-RXN -> in the 0. TRIOSEPISOMERIZATION-RXNNo1, no gene assigned.
- 50878.8 Pool -> prot_KAI7837822.1 in the 0. e_KAI7837822.1, no gene assigned.
- 83649.2 Pool -> prot_KAI7837823.1 in the 0. e_KAI7837823.1, no gene assigned.
- 39339 Pool -> prot_KAI7837861.1 in the 0. e_KAI7837861.1, no gene assigned.
- 129884 Pool -> prot_KAI7837900.1 in the 0. e_KAI7837900.1, no gene assigned.
- 51772.1 Pool -> prot_KAI7837903.1 in the 0. e_KAI7837903.1, no gene assigned.
- 46394.9 Pool -> prot_KAI7837904.1 in the 0. e_KAI7837904.1, no gene assigned.
- 103278 Pool -> prot_KAI7837906.1 in the 0. e_KAI7837906.1, no gene assigned.
- 21219.3 Pool -> prot_KAI7837914.1 in the 0. e_KAI7837914.1, no gene assigned.
- 53681.1 Pool -> prot_KAI7837926.1 in the 0. e_KAI7837926.1, no gene assigned.
- 89867.6 Pool -> prot_KAI7837927.1 in the 0. e_KAI7837927.1, no gene assigned.
- 40284.3 Pool -> prot_KAI7837932.1 in the 0. e_KAI7837932.1, no gene assigned.
- 62647.9 Pool -> prot_KAI7837934.1 in the 0. e_KAI7837934.1, no gene assigned.
- 83821.1 Pool -> prot_KAI7837939.1 in the 0. e_KAI7837939.1, no gene assigned.
- 100701 Pool -> prot_KAI7837950.1 in the 0. e_KAI7837950.1, no gene assigned.
- 97683.8 Pool -> prot_KAI7837951.1 in the 0. e_KAI7837951.1, no gene assigned.
- 44911.7 Pool -> prot_KAI7837952.1 in the 0. e_KAI7837952.1, no gene assigned.
- 52460.2 Pool -> prot_KAI7837955.1 in the 0. e_KAI7837955.1, no gene assigned.
- 135019 Pool -> prot_KAI7837959.1 in the 0. e_KAI7837959.1, no gene assigned.
- 54389.3 Pool -> prot_KAI7837964.1 in the 0. e_KAI7837964.1, no gene assigned.
- 62216.4 Pool -> prot_KAI7837968.1 in the 0. e_KAI7837968.1, no gene assigned.
- 38521.5 Pool -> prot_KAI7837973.1 in the 0. e_KAI7837973.1, no gene assigned.
- 75543.2 Pool -> prot_KAI7837976.1 in the 0. e_KAI7837976.1, no gene assigned.
- 4.10416e-06 prot_KAI7837976.1 + pmet_3.2.1.48-RXN -> in the 0. 3.2.1.48-RXNNo3, no gene assigned.
- 31633.2 Pool -> prot_KAI7837982.1 in the 0. e_KAI7837982.1, no gene assigned.
- 61294.7 Pool -> prot_KAI7837984.1 in the 0. e_KAI7837984.1, no gene assigned.
- 116912 Pool -> prot_KAI7837988.1 in the 0. e_KAI7837988.1, no gene assigned.
- 46978.6 Pool -> prot_KAI7837992.1 in the 0. e_KAI7837992.1, no gene assigned.
- 57225.9 Pool -> prot_KAI7837993.1 in the 0. e_KAI7837993.1, no gene assigned.
- 63777.2 Pool -> prot_KAI7838001.1 in the 0. e_KAI7838001.1, no gene assigned.
- 2.24605e-05 prot_KAI7838001.1 + pmet_PEPTIDYLPROLYL-ISOMERASE-RXN -> in the 0. PEPTIDYLPROLYL-ISOMERASE-RXNNo9, no gene assigned.
- 111087 Pool -> prot_KAI7838009.1 in the 0. e_KAI7838009.1, no gene assigned.
- 5.62045e-05 prot_KAI7838009.1 + pmet_ATPSYN-RXN -> in the 0. ATPSYN-RXNNo8, no gene assigned.
- 86382.3 Pool -> prot_KAI7838012.1 in the 0. e_KAI7838012.1, no gene assigned.
- 6.84559e-06 prot_KAI7838012.1 + pmet_F16ALDOLASE-RXN -> in the 0. F16ALDOLASE-RXNNo2, no gene assigned.
- 82860.3 Pool -> prot_KAI7838013.1 in the 0. e_KAI7838013.1, no gene assigned.
- 6.20961e-06 prot_KAI7838013.1 + pmet_F16ALDOLASE-RXN -> in the 0. F16ALDOLASE-RXNNo3, no gene assigned.
- 115766 Pool -> prot_KAI7838025.1 in the 0. e_KAI7838025.1, no gene assigned.
- 2.71761e-05 prot_KAI7838025.1 + pmet_TREHALOSEPHOSPHA-RXN -> in the 0. TREHALOSEPHOSPHA-RXNNo1, no gene assigned.
- 5.38941e-05 prot_KAI7838025.1 + pmet_TREHALOSE6PSYN-RXN -> in the 0. TREHALOSE6PSYN-RXNNo1, no gene assigned.
- 102613 Pool -> prot_KAI7838029.1 in the 0. e_KAI7838029.1, no gene assigned.
- 75709.1 Pool -> prot_KAI7838041.1 in the 0. e_KAI7838041.1, no gene assigned.
- 53785.5 Pool -> prot_KAI7838052.1 in the 0. e_KAI7838052.1, no gene assigned.
- 58205.4 Pool -> prot_KAI7838053.1 in the 0. e_KAI7838053.1, no gene assigned.
- 60901.7 Pool -> prot_KAI7838111.1 in the 0. e_KAI7838111.1, no gene assigned.
- 61593.5 Pool -> prot_KAI7838112.1 in the 0. e_KAI7838112.1, no gene assigned.
- 100832 Pool -> prot_KAI7838140.1 in the 0. e_KAI7838140.1, no gene assigned.
- 18011.3 Pool -> prot_KAI7838142.1 in the 0. e_KAI7838142.1, no gene assigned.
- 24307.7 Pool -> prot_KAI7838169.1 in the 0. e_KAI7838169.1, no gene assigned.
- 28196 Pool -> prot_KAI7838183.1 in the 0. e_KAI7838183.1, no gene assigned.
- 8.46301e-05 prot_KAI7838183.1 + pmet_TROPINE-DEHYDROGENASE-RXN -> in the 0. TROPINE-DEHYDROGENASE-RXNNo1, no gene assigned.
- 122970 Pool -> prot_KAI7838186.1 in the 0. e_KAI7838186.1, no gene assigned.
- 211642 Pool -> prot_KAI7838188.1 in the 0. e_KAI7838188.1, no gene assigned.
- 67363.6 Pool -> prot_KAI7838192.1 in the 0. e_KAI7838192.1, no gene assigned.
- 2.79334e-05 prot_KAI7838192.1 + pmet_dRXN_METHENYLTHFCYCLOHYDRO-RXN_MITOCHONDRION -> in the 0. dRXN_METHENYLTHFCYCLOHYDRO-RXN_MITOCHONDRIONNo3, no gene assigned.
- 2.87775e-05 prot_KAI7838192.1 + pmet_dRXN_METHYLENETHFDEHYDROG-NADP-RXN_MITOCHONDRION -> in the 0. dRXN_METHYLENETHFDEHYDROG-NADP-RXN_MITOCHONDRIONNo3, no gene assigned.
- 33677.9 Pool -> prot_KAI7838215.1 in the 0. e_KAI7838215.1, no gene assigned.
- 34130.4 Pool -> prot_KAI7838226.1 in the 0. e_KAI7838226.1, no gene assigned.
- 45078.9 Pool -> prot_KAI7838236.1 in the 0. e_KAI7838236.1, no gene assigned.
- 5.77175e-06 prot_KAI7838236.1 + pmet_TREHALA-RXN -> in the 0. TREHALA-RXNNo1, no gene assigned.
- 32080.2 Pool -> prot_KAI7838237.1 in the 0. e_KAI7838237.1, no gene assigned.
- 4.4756e-06 prot_KAI7838237.1 + pmet_TREHALA-RXN -> in the 0. TREHALA-RXNNo2, no gene assigned.
- 15651.5 Pool -> prot_KAI7838259.1 in the 0. e_KAI7838259.1, no gene assigned.
- 63004.8 Pool -> prot_KAI7838260.1 in the 0. e_KAI7838260.1, no gene assigned.
- 56125.7 Pool -> prot_KAI7838277.1 in the 0. e_KAI7838277.1, no gene assigned.
- 2.66212e-05 prot_KAI7838277.1 + pmet_ALDXANAU-RXN -> in the 0. ALDXANAU-RXNNo4, no gene assigned.
- 2.35854e-05 prot_KAI7838277.1 + pmet_dRXN_RXN-8014_MITOCHONDRION -> in the 0. dRXN_RXN-8014_MITOCHONDRIONNo3, no gene assigned.
- 2.35854e-05 prot_KAI7838277.1 + pmet_dRXN_RXN-8014_THYLAKOID_PLASTID -> in the 0. dRXN_RXN-8014_THYLAKOID_PLASTIDNo3, no gene assigned.
- 2.30795e-05 prot_KAI7838277.1 + pmet_dRXN_R07441_MITOCHONDRION -> in the 0. dRXN_R07441_MITOCHONDRIONNo3, no gene assigned.
- 2.30795e-05 prot_KAI7838277.1 + pmet_dRXN_R07441_THYLAKOID_PLASTID -> in the 0. dRXN_R07441_THYLAKOID_PLASTIDNo3, no gene assigned.
- 55035.8 Pool -> prot_KAI7838288.1 in the 0. e_KAI7838288.1, no gene assigned.
- 41464.3 Pool -> prot_KAI7838295.1 in the 0. e_KAI7838295.1, no gene assigned.
- 1.92463e-05 prot_KAI7838295.1 + pmet_SULFOCYS-RXN -> in the 0. SULFOCYS-RXNNo4, no gene assigned.
- 2.0427e-05 prot_KAI7838295.1 + pmet_L-3-CYANOALANINE-SYNTHASE-RXN -> in the 0. L-3-CYANOALANINE-SYNTHASE-RXNNo2, no gene assigned.
- 1.98278e-05 prot_KAI7838295.1 + pmet_R04859 -> in the 0. cysteine synthase (Thiosulfate), no gene assigned.
- 106415 Pool -> prot_KAI7838296.1 in the 0. e_KAI7838296.1, no gene assigned.
- 44040.7 Pool -> prot_KAI7838327.1 in the 0. e_KAI7838327.1, no gene assigned.
- 56219.1 Pool -> prot_KAI7838367.1 in the 0. e_KAI7838367.1, no gene assigned.
- 47048.1 Pool -> prot_KAI7838390.1 in the 0. e_KAI7838390.1, no gene assigned.
- 45165.3 Pool -> prot_KAI7838404.1 in the 0. e_KAI7838404.1, no gene assigned.
- 25001.8 Pool -> prot_KAI7838407.1 in the 0. e_KAI7838407.1, no gene assigned.
- 29424.7 Pool -> prot_KAI7838412.1 in the 0. e_KAI7838412.1, no gene assigned.
- 25589 Pool -> prot_KAI7838452.1 in the 0. e_KAI7838452.1, no gene assigned.
- 71844.7 Pool -> prot_KAI7838456.1 in the 0. e_KAI7838456.1, no gene assigned.
- 214624 Pool -> prot_KAI7838464.1 in the 0. e_KAI7838464.1, no gene assigned.
- 55025 Pool -> prot_KAI7838470.1 in the 0. e_KAI7838470.1, no gene assigned.
- 21048.9 Pool -> prot_KAI7838483.1 in the 0. e_KAI7838483.1, no gene assigned.
- 48669.8 Pool -> prot_KAI7838491.1 in the 0. e_KAI7838491.1, no gene assigned.
- 33105.7 Pool -> prot_KAI7838506.1 in the 0. e_KAI7838506.1, no gene assigned.
- 87309.9 Pool -> prot_KAI7838515.1 in the 0. e_KAI7838515.1, no gene assigned.
- 106067 Pool -> prot_KAI7838520.1 in the 0. e_KAI7838520.1, no gene assigned.
- 136079 Pool -> prot_KAI7838523.1 in the 0. e_KAI7838523.1, no gene assigned.
- 49929.8 Pool -> prot_KAI7838527.1 in the 0. e_KAI7838527.1, no gene assigned.
- 37682.9 Pool -> prot_KAI7838529.1 in the 0. e_KAI7838529.1, no gene assigned.
- 52278.3 Pool -> prot_KAI7838534.1 in the 0. e_KAI7838534.1, no gene assigned.
- 55215.7 Pool -> prot_KAI7838536.1 in the 0. e_KAI7838536.1, no gene assigned.
- 54606.2 Pool -> prot_KAI7838539.1 in the 0. e_KAI7838539.1, no gene assigned.
- 17560 Pool -> prot_KAI7838542.1 in the 0. e_KAI7838542.1, no gene assigned.
- 34288.8 Pool -> prot_KAI7838547.1 in the 0. e_KAI7838547.1, no gene assigned.
- 64970 Pool -> prot_KAI7838571.1 in the 0. e_KAI7838571.1, no gene assigned.
- 2.61743e-05 prot_KAI7838571.1 + pmet_RXN-11667 -> in the 0. RXN-11667No2, no gene assigned.
- 68609.1 Pool -> prot_KAI7838580.1 in the 0. e_KAI7838580.1, no gene assigned.
- 123458 Pool -> prot_KAI7838585.1 in the 0. e_KAI7838585.1, no gene assigned.
- 70007 Pool -> prot_KAI7838586.1 in the 0. e_KAI7838586.1, no gene assigned.
- 34232.6 Pool -> prot_KAI7838599.1 in the 0. e_KAI7838599.1, no gene assigned.
- 59071.8 Pool -> prot_KAI7838609.1 in the 0. e_KAI7838609.1, no gene assigned.
- 190387 Pool -> prot_KAI7838618.1 in the 0. e_KAI7838618.1, no gene assigned.
- 101820 Pool -> prot_KAI7838625.1 in the 0. e_KAI7838625.1, no gene assigned.
- 41489.6 Pool -> prot_KAI7838627.1 in the 0. e_KAI7838627.1, no gene assigned.
- 40726.1 Pool -> prot_KAI7838657.1 in the 0. e_KAI7838657.1, no gene assigned.
- 33808.6 Pool -> prot_KAI7838679.1 in the 0. e_KAI7838679.1, no gene assigned.
- 2.40685e-05 prot_KAI7838679.1 + pmet_ACETATEKIN-RXN -> in the 0. ACETATEKIN-RXNNo1, no gene assigned.
- 110609 Pool -> prot_KAI7838688.1 in the 0. e_KAI7838688.1, no gene assigned.
- 51809.2 Pool -> prot_KAI7838690.1 in the 0. e_KAI7838690.1, no gene assigned.
- 49151.2 Pool -> prot_KAI7838691.1 in the 0. e_KAI7838691.1, no gene assigned.
- 48209.1 Pool -> prot_KAI7838692.1 in the 0. e_KAI7838692.1, no gene assigned.
- 31969.5 Pool -> prot_KAI7838722.1 in the 0. e_KAI7838722.1, no gene assigned.
- 2.31448e-05 prot_KAI7838722.1 + pmet_PYRIDOXINE-4-DEHYDROGENASE-RXN -> in the 0. PYRIDOXINE-4-DEHYDROGENASE-RXNNo1, no gene assigned.
- 2.31448e-05 prot_KAI7838722.1 + pmet_dRXN_PYRIDOXINE-4-DEHYDROGENASE-RXN_LYSOSOME_VACUOLE -> in the 0. dRXN_PYRIDOXINE-4-DEHYDROGENASE-RXN_LYSOSOME_VACUOLENo1, no gene assigned.
- 24455.2 Pool -> prot_KAI7838730.1 in the 0. e_KAI7838730.1, no gene assigned.
- 1.80208e-05 prot_KAI7838730.1 + pmet_NADH-DEHYDROG-A-RXN -> in the 0. NADH-DEHYDROG-A-RXNNo2, no gene assigned.
- 100147 Pool -> prot_KAI7838749.1 in the 0. e_KAI7838749.1, no gene assigned.
- 27037.9 Pool -> prot_KAI7838752.1 in the 0. e_KAI7838752.1, no gene assigned.
- 56581.3 Pool -> prot_KAI7838757.1 in the 0. e_KAI7838757.1, no gene assigned.
- 39566.2 Pool -> prot_KAI7838779.1 in the 0. e_KAI7838779.1, no gene assigned.
- 90905.5 Pool -> prot_KAI7838787.1 in the 0. e_KAI7838787.1, no gene assigned.
- 204161 Pool -> prot_KAI7838795.1 in the 0. e_KAI7838795.1, no gene assigned.
- 4.68762e-06 prot_KAI7838795.1 + pmet_RXN-11667 -> in the 0. RXN-11667No3, no gene assigned.
- 5.92133e-06 prot_KAI7838795.1 + pmet_RXN-14271 -> in the 0. RXN-14271No2, no gene assigned.
- 6.28458e-06 prot_KAI7838795.1 + pmet_RXN-12570 -> in the 0. RXN-12570No2, no gene assigned.
- 63823.1 Pool -> prot_KAI7838805.1 in the 0. e_KAI7838805.1, no gene assigned.
- 0.000101514 prot_KAI7838805.1 + pmet_N-ACETYLTRANSFER-RXN -> in the 0. N-ACETYLTRANSFER-RXNNo2, no gene assigned.
- 29649.1 Pool -> prot_KAI7838814.1 in the 0. e_KAI7838814.1, no gene assigned.
- 57210.7 Pool -> prot_KAI7838815.1 in the 0. e_KAI7838815.1, no gene assigned.
- 55903.3 Pool -> prot_KAI7838816.1 in the 0. e_KAI7838816.1, no gene assigned.
- 90278.8 Pool -> prot_KAI7838822.1 in the 0. e_KAI7838822.1, no gene assigned.
- 67553.6 Pool -> prot_KAI7838825.1 in the 0. e_KAI7838825.1, no gene assigned.
- 59872.8 Pool -> prot_KAI7838852.1 in the 0. e_KAI7838852.1, no gene assigned.
- 1.28016e-06 prot_KAI7838852.1 + pmet_GLU6PDEHYDROG-RXN -> in the 0. GLU6PDEHYDROG-RXNNo1, no gene assigned.
- 1.28016e-06 prot_KAI7838852.1 + pmet_dRXN_GLU6PDEHYDROG-RXN_ENDOPLASMIC_RETICULUM -> in the 0. dRXN_GLU6PDEHYDROG-RXN_ENDOPLASMIC_RETICULUMNo1, no gene assigned.
- 44381.8 Pool -> prot_KAI7838862.1 in the 0. e_KAI7838862.1, no gene assigned.
- 47997.1 Pool -> prot_KAI7838863.1 in the 0. e_KAI7838863.1, no gene assigned.
- 32569.7 Pool -> prot_KAI7838875.1 in the 0. e_KAI7838875.1, no gene assigned.
- 1.00444e-05 prot_KAI7838875.1 + pmet_RXN0-5224 -> in the 0. RXN0-5224No2, no gene assigned.
- 1.00444e-05 prot_KAI7838875.1 + pmet_CARBODEHYDRAT-RXN -> in the 0. CARBODEHYDRAT-RXNNo2, no gene assigned.
- 56689.5 Pool -> prot_KAI7838879.1 in the 0. e_KAI7838879.1, no gene assigned.
- 15558.6 Pool -> prot_KAI7838880.1 in the 0. e_KAI7838880.1, no gene assigned.
- 131919 Pool -> prot_KAI7838881.1 in the 0. e_KAI7838881.1, no gene assigned.
- 59166.3 Pool -> prot_KAI7838917.1 in the 0. e_KAI7838917.1, no gene assigned.
- 5.74164e-05 prot_KAI7838917.1 + pmet_R12959 -> in the 0. R12959No1, no gene assigned.
- 363304 Pool -> prot_KAI7838923.1 in the 0. e_KAI7838923.1, no gene assigned.
- 362449 Pool -> prot_KAI7838924.1 in the 0. e_KAI7838924.1, no gene assigned.
- 51550.6 Pool -> prot_KAI7838945.1 in the 0. e_KAI7838945.1, no gene assigned.
- 49585.2 Pool -> prot_KAI7838946.1 in the 0. e_KAI7838946.1, no gene assigned.
- 31600.8 Pool -> prot_KAI7838948.1 in the 0. e_KAI7838948.1, no gene assigned.
- 65862.1 Pool -> prot_KAI7838952.1 in the 0. e_KAI7838952.1, no gene assigned.
- 35533.5 Pool -> prot_KAI7838954.1 in the 0. e_KAI7838954.1, no gene assigned.
- 55542.1 Pool -> prot_KAI7838960.1 in the 0. e_KAI7838960.1, no gene assigned.
- 0.000141032 prot_KAI7838960.1 + pmet_TAGAKIN-RXN -> in the 0. TAGAKIN-RXNNo4, no gene assigned.
- 100691 Pool -> prot_KAI7838961.1 in the 0. e_KAI7838961.1, no gene assigned.
- 68369.2 Pool -> prot_KAI7838967.1 in the 0. e_KAI7838967.1, no gene assigned.
- 62633.2 Pool -> prot_KAI7838973.1 in the 0. e_KAI7838973.1, no gene assigned.
- 1.19534e-05 prot_KAI7838973.1 + pmet_NADH-DEHYDROG-A-RXN -> in the 0. NADH-DEHYDROG-A-RXNNo3, no gene assigned.
- 26651.3 Pool -> prot_KAI7838986.1 in the 0. e_KAI7838986.1, no gene assigned.
- 60819.8 Pool -> prot_KAI7839001.1 in the 0. e_KAI7839001.1, no gene assigned.
- 1.86369e-05 prot_KAI7839001.1 + pmet_URKI-RXN -> in the 0. URKI-RXNNo2, no gene assigned.
- 192684 Pool -> prot_KAI7839002.1 in the 0. e_KAI7839002.1, no gene assigned.
- 3.97468e-05 prot_KAI7839002.1 + pmet_URKI-RXN -> in the 0. URKI-RXNNo1, no gene assigned.
- 38377.2 Pool -> prot_KAI7839004.1 in the 0. e_KAI7839004.1, no gene assigned.
- 220283 Pool -> prot_KAI7839010.1 in the 0. e_KAI7839010.1, no gene assigned.
- 29405.6 Pool -> prot_KAI7839014.1 in the 0. e_KAI7839014.1, no gene assigned.
- 143339 Pool -> prot_KAI7839018.1 in the 0. e_KAI7839018.1, no gene assigned.
- 64941.5 Pool -> prot_KAI7839033.1 in the 0. e_KAI7839033.1, no gene assigned.
- 47211.5 Pool -> prot_KAI7839042.1 in the 0. e_KAI7839042.1, no gene assigned.
- 1.86818e-05 prot_KAI7839042.1 + pmet_RXN-9384 -> in the 0. RXN-9384No1, no gene assigned.
- 1.81338e-05 prot_KAI7839042.1 + pmet_R02508 -> in the 0. O-Succinyl-L-homoserine succinate-lyase (adding cysteine), no gene assigned.
- 1.92463e-05 prot_KAI7839042.1 + pmet_dRXN_R02026_CYTOPLASM -> in the 0. dRXN_R02026_CYTOPLASMNo1, no gene assigned.
- 3.38835e-05 prot_KAI7839042.1 + pmet_dRXN_R04930_CYTOPLASM -> in the 0. dRXN_R04930_CYTOPLASMNo1, no gene assigned.
- 1.92463e-05 prot_KAI7839042.1 + pmet_dRXN_R04945_CYTOPLASM -> in the 0. dRXN_R04945_CYTOPLASMNo1, no gene assigned.
- 33245.7 Pool -> prot_KAI7839061.1 in the 0. e_KAI7839061.1, no gene assigned.
- 51776.7 Pool -> prot_KAI7839065.1 in the 0. e_KAI7839065.1, no gene assigned.
- 29282.2 Pool -> prot_KAI7839070.1 in the 0. e_KAI7839070.1, no gene assigned.
- 32383.5 Pool -> prot_KAI7839077.1 in the 0. e_KAI7839077.1, no gene assigned.
- 157235 Pool -> prot_KAI7839092.1 in the 0. e_KAI7839092.1, no gene assigned.
- 158279 Pool -> prot_KAI7839093.1 in the 0. e_KAI7839093.1, no gene assigned.
- 50908.9 Pool -> prot_KAI7839106.1 in the 0. e_KAI7839106.1, no gene assigned.
- 44013.5 Pool -> prot_KAI7839108.1 in the 0. e_KAI7839108.1, no gene assigned.
- 48317.1 Pool -> prot_KAI7839129.1 in the 0. e_KAI7839129.1, no gene assigned.
- 41298.2 Pool -> prot_KAI7839151.1 in the 0. e_KAI7839151.1, no gene assigned.
- 125341 Pool -> prot_KAI7839165.1 in the 0. e_KAI7839165.1, no gene assigned.
- 47196.4 Pool -> prot_KAI7839172.1 in the 0. e_KAI7839172.1, no gene assigned.
- 70414.9 Pool -> prot_KAI7839181.1 in the 0. e_KAI7839181.1, no gene assigned.
- 134133 Pool -> prot_KAI7839200.1 in the 0. e_KAI7839200.1, no gene assigned.
- 39845.2 Pool -> prot_KAI7839213.1 in the 0. e_KAI7839213.1, no gene assigned.
- 1.39033e-05 prot_KAI7839213.1 + pmet_dRXN_R04780_ENDOPLASMIC_RETICULUM -> in the 0. dRXN_R04780_ENDOPLASMIC_RETICULUMNo2, no gene assigned.
- 33436.3 Pool -> prot_KAI7839238.1 in the 0. e_KAI7839238.1, no gene assigned.
- 0.000157027 prot_KAI7839238.1 + pmet_RXN-10841 -> in the 0. RXN-10841No1, no gene assigned.
- 51101.6 Pool -> prot_KAI7839245.1 in the 0. e_KAI7839245.1, no gene assigned.
- 74537.3 Pool -> prot_KAI7839249.1 in the 0. e_KAI7839249.1, no gene assigned.
- 60813.5 Pool -> prot_KAI7839258.1 in the 0. e_KAI7839258.1, no gene assigned.
- 52902.7 Pool -> prot_KAI7839261.1 in the 0. e_KAI7839261.1, no gene assigned.
- 83257.4 Pool -> prot_KAI7839287.1 in the 0. e_KAI7839287.1, no gene assigned.
- 83947 Pool -> prot_KAI7839309.1 in the 0. e_KAI7839309.1, no gene assigned.
- 4.34433e-06 prot_KAI7839309.1 + pmet_dRXN_R02073_CHLOROPLAST -> in the 0. dRXN_R02073_CHLOROPLASTNo1, no gene assigned.
- 64053.6 Pool -> prot_KAI7839314.1 in the 0. e_KAI7839314.1, no gene assigned.
- 7.90043e-06 prot_KAI7839314.1 + pmet_dRXN_R02073_CHLOROPLAST -> in the 0. dRXN_R02073_CHLOROPLASTNo2, no gene assigned.
- 72334.4 Pool -> prot_KAI7839328.1 in the 0. e_KAI7839328.1, no gene assigned.
- 24548.9 Pool -> prot_KAI7839353.1 in the 0. e_KAI7839353.1, no gene assigned.
- 96012 Pool -> prot_KAI7839364.1 in the 0. e_KAI7839364.1, no gene assigned.
- 28473.7 Pool -> prot_KAI7839365.1 in the 0. e_KAI7839365.1, no gene assigned.
- 43991.4 Pool -> prot_KAI7839387.1 in the 0. e_KAI7839387.1, no gene assigned.
- 96751.4 Pool -> prot_KAI7839388.1 in the 0. e_KAI7839388.1, no gene assigned.
- 144211 Pool -> prot_KAI7839397.1 in the 0. e_KAI7839397.1, no gene assigned.
- 92691.3 Pool -> prot_KAI7839398.1 in the 0. e_KAI7839398.1, no gene assigned.
- 5.29559e-05 prot_KAI7839398.1 + pmet_dRXN_GLUTDECARBOX-RXN_ENDOPLASMIC_RETICULUM -> in the 0. dRXN_GLUTDECARBOX-RXN_ENDOPLASMIC_RETICULUMNo1, no gene assigned.
- 60248.4 Pool -> prot_KAI7839402.1 in the 0. e_KAI7839402.1, no gene assigned.
- 42196.8 Pool -> prot_KAI7839417.1 in the 0. e_KAI7839417.1, no gene assigned.
- 91522.6 Pool -> prot_KAI7839438.1 in the 0. e_KAI7839438.1, no gene assigned.
- 3.76213e-06 prot_KAI7839438.1 + pmet_GAPOXNPHOSPHN-RXN -> in the 0. GAPOXNPHOSPHN-RXNNo1, no gene assigned.
- 38671.1 Pool -> prot_KAI7839439.1 in the 0. e_KAI7839439.1, no gene assigned.
- 4.7277e-05 prot_KAI7839439.1 + pmet_ATPSYN-RXN -> in the 0. ATPSYN-RXNNo10, no gene assigned.
- 31664 Pool -> prot_KAI7839446.1 in the 0. e_KAI7839446.1, no gene assigned.
- 1.63057e-05 prot_KAI7839446.1 + pmet_RXN0-5224 -> in the 0. RXN0-5224No4, no gene assigned.
- 1.63057e-05 prot_KAI7839446.1 + pmet_CARBODEHYDRAT-RXN -> in the 0. CARBODEHYDRAT-RXNNo4, no gene assigned.
- 87692.1 Pool -> prot_KAI7839448.1 in the 0. e_KAI7839448.1, no gene assigned.
- 96503.9 Pool -> prot_KAI7839449.1 in the 0. e_KAI7839449.1, no gene assigned.
- 3.93577e-05 prot_KAI7839449.1 + pmet_TREHALOSEPHOSPHA-RXN -> in the 0. TREHALOSEPHOSPHA-RXNNo2, no gene assigned.
- 7.57626e-05 prot_KAI7839449.1 + pmet_TREHALOSE6PSYN-RXN -> in the 0. TREHALOSE6PSYN-RXNNo2, no gene assigned.
- 16898.9 Pool -> prot_KAI7839457.1 in the 0. e_KAI7839457.1, no gene assigned.
- 3.10197e-05 prot_KAI7839457.1 + pmet_ATPSYN-RXN -> in the 0. ATPSYN-RXNNo11, no gene assigned.
- 130426 Pool -> prot_KAI7839458.1 in the 0. e_KAI7839458.1, no gene assigned.
- 113963 Pool -> prot_KAI7839466.1 in the 0. e_KAI7839466.1, no gene assigned.
- 99917.8 Pool -> prot_KAI7839481.1 in the 0. e_KAI7839481.1, no gene assigned.
- 2.22832e-06 prot_KAI7839481.1 + pmet_RXN-11502 -> in the 0. RXN-11502No1, no gene assigned.
- 2.5101e-06 prot_KAI7839481.1 + pmet_2.4.1.82-RXN -> in the 0. 2.4.1.82-RXNNo2, no gene assigned.
- 53963.6 Pool -> prot_KAI7839512.1 in the 0. e_KAI7839512.1, no gene assigned.
- 40535.2 Pool -> prot_KAI7839545.1 in the 0. e_KAI7839545.1, no gene assigned.
- 63772.7 Pool -> prot_KAI7839570.1 in the 0. e_KAI7839570.1, no gene assigned.
- 209469 Pool -> prot_KAI7839571.1 in the 0. e_KAI7839571.1, no gene assigned.
- 53952.8 Pool -> prot_KAI7839602.1 in the 0. e_KAI7839602.1, no gene assigned.
- 35896.1 Pool -> prot_KAI7839611.1 in the 0. e_KAI7839611.1, no gene assigned.
- 38751.6 Pool -> prot_KAI7839624.1 in the 0. e_KAI7839624.1, no gene assigned.
- 18260.8 Pool -> prot_KAI7839639.1 in the 0. e_KAI7839639.1, no gene assigned.
- 4.89369e-06 prot_KAI7839639.1 + pmet_PYRUVATE-DEHYDROGENASE-NADP+-RXN -> in the 0. PYRUVATE-DEHYDROGENASE-NADP+-RXNNo2, no gene assigned.
- 16195.4 Pool -> prot_KAI7839642.1 in the 0. e_KAI7839642.1, no gene assigned.
- 6.22058e-06 prot_KAI7839642.1 + pmet_PYRUVATE-DEHYDROGENASE-NADP+-RXN -> in the 0. PYRUVATE-DEHYDROGENASE-NADP+-RXNNo1, no gene assigned.
- 26561.8 Pool -> prot_KAI7839648.1 in the 0. e_KAI7839648.1, no gene assigned.
- 7.01548e-06 prot_KAI7839648.1 + pmet_RXN-6622 -> in the 0. RXN-6622No3, no gene assigned.
- 95492.3 Pool -> prot_KAI7839664.1 in the 0. e_KAI7839664.1, no gene assigned.
- 6.69119e-06 prot_KAI7839664.1 + pmet_R13051 -> in the 0. R13051No2, no gene assigned.
- 7.99972e-06 prot_KAI7839664.1 + pmet_R13065 -> in the 0. R13065No2, no gene assigned.
- 7.76508e-06 prot_KAI7839664.1 + pmet_R13081 -> in the 0. R13081No2, no gene assigned.
- 89349.6 Pool -> prot_KAI7839689.1 in the 0. e_KAI7839689.1, no gene assigned.
- 0.000152261 prot_KAI7839689.1 + pmet_ATPSYN-RXN -> in the 0. ATPSYN-RXNNo12, no gene assigned.
- 88366.4 Pool -> prot_KAI7839690.1 in the 0. e_KAI7839690.1, no gene assigned.
- 0.000119283 prot_KAI7839690.1 + pmet_ATPSYN-RXN -> in the 0. ATPSYN-RXNNo13, no gene assigned.
- 49709.8 Pool -> prot_KAI7839764.1 in the 0. e_KAI7839764.1, no gene assigned.
- 36997.6 Pool -> prot_KAI7839770.1 in the 0. e_KAI7839770.1, no gene assigned.
- 42187.2 Pool -> prot_KAI7839809.1 in the 0. e_KAI7839809.1, no gene assigned.
- 70077.1 Pool -> prot_KAI7839821.1 in the 0. e_KAI7839821.1, no gene assigned.
- 879587 Pool -> prot_KAI7839836.1 in the 0. e_KAI7839836.1, no gene assigned.
- 70017.1 Pool -> prot_KAI7839845.1 in the 0. e_KAI7839845.1, no gene assigned.
- 7.21262e-06 prot_KAI7839845.1 + pmet_RXN-12492 -> in the 0. RXN-12492No3, no gene assigned.
- 26663.4 Pool -> prot_KAI7839859.1 in the 0. e_KAI7839859.1, no gene assigned.
- 25583.1 Pool -> prot_KAI7839863.1 in the 0. e_KAI7839863.1, no gene assigned.
- 27798.1 Pool -> prot_KAI7839868.1 in the 0. e_KAI7839868.1, no gene assigned.
- 104248 Pool -> prot_KAI7839871.1 in the 0. e_KAI7839871.1, no gene assigned.
- 75834.2 Pool -> prot_KAI7839891.1 in the 0. e_KAI7839891.1, no gene assigned.
- 60059.9 Pool -> prot_KAI7839906.1 in the 0. e_KAI7839906.1, no gene assigned.
- 71062.9 Pool -> prot_KAI7839908.1 in the 0. e_KAI7839908.1, no gene assigned.
- 139595 Pool -> prot_KAI7839913.1 in the 0. e_KAI7839913.1, no gene assigned.
- 29871.8 Pool -> prot_KAI7839914.1 in the 0. e_KAI7839914.1, no gene assigned.
- 53383.1 Pool -> prot_KAI7839948.1 in the 0. e_KAI7839948.1, no gene assigned.
- 58437.6 Pool -> prot_KAI7839959.1 in the 0. e_KAI7839959.1, no gene assigned.
- 78137.5 Pool -> prot_KAI7839966.1 in the 0. e_KAI7839966.1, no gene assigned.
- 56861.6 Pool -> prot_KAI7839998.1 in the 0. e_KAI7839998.1, no gene assigned.
- 0.000149706 prot_KAI7839998.1 + pmet_CHORISMATEMUT-RXN -> in the 0. CHORISMATEMUT-RXNNo1, no gene assigned.
- 125830 Pool -> prot_KAI7840008.1 in the 0. e_KAI7840008.1, no gene assigned.
- 4.4756e-06 prot_KAI7840008.1 + pmet_3.2.1.48-RXN -> in the 0. 3.2.1.48-RXNNo6, no gene assigned.
- 239477 Pool -> prot_KAI7840018.1 in the 0. e_KAI7840018.1, no gene assigned.
- 37053.9 Pool -> prot_KAI7840021.1 in the 0. e_KAI7840021.1, no gene assigned.
- 65722.3 Pool -> prot_KAI7840049.1 in the 0. e_KAI7840049.1, no gene assigned.
- 15863.2 Pool -> prot_KAI7840054.1 in the 0. e_KAI7840054.1, no gene assigned.
- 4.43518e-05 prot_KAI7840054.1 + pmet_NUCLEOSIDE-DIP-KIN-RXN -> in the 0. NUCLEOSIDE-DIP-KIN-RXNNo2, no gene assigned.
- 2.30401e-05 prot_KAI7840054.1 + pmet_RXN-14228 -> in the 0. RXN-14228No2, no gene assigned.
- 39256.6 Pool -> prot_KAI7840058.1 in the 0. e_KAI7840058.1, no gene assigned.
- 1.47499e-05 prot_KAI7840058.1 + pmet_RXN-12484 -> in the 0. RXN-12484No1, no gene assigned.
- 1.50732e-05 prot_KAI7840058.1 + pmet_RXN-8772 -> in the 0. RXN-8772No1, no gene assigned.
- 40675.5 Pool -> prot_KAI7840059.1 in the 0. e_KAI7840059.1, no gene assigned.
- 39218.5 Pool -> prot_KAI7840072.1 in the 0. e_KAI7840072.1, no gene assigned.
- 1.00234e-05 prot_KAI7840072.1 + pmet_SULFOCYS-RXN -> in the 0. SULFOCYS-RXNNo5, no gene assigned.
- 1.43271e-05 prot_KAI7840072.1 + pmet_L-3-CYANOALANINE-SYNTHASE-RXN -> in the 0. L-3-CYANOALANINE-SYNTHASE-RXNNo4, no gene assigned.
- 1.03263e-05 prot_KAI7840072.1 + pmet_R04859 -> in the 0. cysteine synthase (Thiosulfate), no gene assigned.
- 24426.4 Pool -> prot_KAI7840075.1 in the 0. e_KAI7840075.1, no gene assigned.
- 43091.9 Pool -> prot_KAI7840079.1 in the 0. e_KAI7840079.1, no gene assigned.
- 136898 Pool -> prot_KAI7840084.1 in the 0. e_KAI7840084.1, no gene assigned.
- 35597.4 Pool -> prot_KAI7840088.1 in the 0. e_KAI7840088.1, no gene assigned.
- 3.85244e-05 prot_KAI7840088.1 + pmet_dRXN_R01702_MITOCHONDRION -> in the 0. dRXN_R01702_MITOCHONDRIONNo1, no gene assigned.
- 3.85261e-05 prot_KAI7840088.1 + pmet_dRXN_R04225_MITOCHONDRION -> in the 0. dRXN_R04225_MITOCHONDRIONNo1, no gene assigned.
- 57026.2 Pool -> prot_KAI7840151.1 in the 0. e_KAI7840151.1, no gene assigned.
- 87093 Pool -> prot_KAI7840160.1 in the 0. e_KAI7840160.1, no gene assigned.
- 1.60169e-05 prot_KAI7840160.1 + pmet_RXN-9384 -> in the 0. RXN-9384No2, no gene assigned.
- 1.60169e-05 prot_KAI7840160.1 + pmet_R02508 -> in the 0. O-Succinyl-L-homoserine succinate-lyase (adding cysteine), no gene assigned.
- 1.42188e-05 prot_KAI7840160.1 + pmet_dRXN_R02026_CYTOPLASM -> in the 0. dRXN_R02026_CYTOPLASMNo2, no gene assigned.
- 2.65682e-05 prot_KAI7840160.1 + pmet_dRXN_R04930_CYTOPLASM -> in the 0. dRXN_R04930_CYTOPLASMNo2, no gene assigned.
- 1.38018e-05 prot_KAI7840160.1 + pmet_dRXN_R04945_CYTOPLASM -> in the 0. dRXN_R04945_CYTOPLASMNo2, no gene assigned.
- 178346 Pool -> prot_KAI7840163.1 in the 0. e_KAI7840163.1, no gene assigned.
- 107760 Pool -> prot_KAI7840174.1 in the 0. e_KAI7840174.1, no gene assigned.
- 5.04147e-05 prot_KAI7840174.1 + pmet_FRUCTOKINASE-RXN -> in the 0. FRUCTOKINASE-RXNNo2, no gene assigned.
- 58380 Pool -> prot_KAI7840189.1 in the 0. e_KAI7840189.1, no gene assigned.
- 25894.7 Pool -> prot_KAI7840203.1 in the 0. e_KAI7840203.1, no gene assigned.
- 0.000125143 prot_KAI7840203.1 + pmet_TROPINE-DEHYDROGENASE-RXN -> in the 0. TROPINE-DEHYDROGENASE-RXNNo2, no gene assigned.
- 41291.4 Pool -> prot_KAI7840204.1 in the 0. e_KAI7840204.1, no gene assigned.
- 122960 Pool -> prot_KAI7840225.1 in the 0. e_KAI7840225.1, no gene assigned.
- 50195.8 Pool -> prot_KAI7840233.1 in the 0. e_KAI7840233.1, no gene assigned.
- 1.70405e-05 prot_KAI7840233.1 + pmet_N-ACETYLTRANSFER-RXN -> in the 0. N-ACETYLTRANSFER-RXNNo1, no gene assigned.
- 108572 Pool -> prot_KAI7840235.1 in the 0. e_KAI7840235.1, no gene assigned.
- 47704.7 Pool -> prot_KAI7840236.1 in the 0. e_KAI7840236.1, no gene assigned.
- 48995.5 Pool -> prot_KAI7840251.1 in the 0. e_KAI7840251.1, no gene assigned.
- 1.01285e-05 prot_KAI7840251.1 + pmet_PEPTIDYLPROLYL-ISOMERASE-RXN -> in the 0. PEPTIDYLPROLYL-ISOMERASE-RXNNo10, no gene assigned.
- 56016 Pool -> prot_KAI7840258.1 in the 0. e_KAI7840258.1, no gene assigned.
- 73514.7 Pool -> prot_KAI7840303.1 in the 0. e_KAI7840303.1, no gene assigned.
- 45487.1 Pool -> prot_KAI7840314.1 in the 0. e_KAI7840314.1, no gene assigned.
- 82080.1 Pool -> prot_KAI7840315.1 in the 0. e_KAI7840315.1, no gene assigned.
- 84962.6 Pool -> prot_KAI7840319.1 in the 0. e_KAI7840319.1, no gene assigned.
- 43947.8 Pool -> prot_KAI7840320.1 in the 0. e_KAI7840320.1, no gene assigned.
- 4.48709e-05 prot_KAI7840320.1 + pmet_NADH-DEHYDROG-A-RXN -> in the 0. NADH-DEHYDROG-A-RXNNo4, no gene assigned.
- 22844.3 Pool -> prot_KAI7840326.1 in the 0. e_KAI7840326.1, no gene assigned.
- 53428.7 Pool -> prot_KAI7840333.1 in the 0. e_KAI7840333.1, no gene assigned.
- 48450.3 Pool -> prot_KAI7840335.1 in the 0. e_KAI7840335.1, no gene assigned.
- 72363.1 Pool -> prot_KAI7840338.1 in the 0. e_KAI7840338.1, no gene assigned.
- 121419 Pool -> prot_KAI7840342.1 in the 0. e_KAI7840342.1, no gene assigned.
- 37931 Pool -> prot_KAI7840344.1 in the 0. e_KAI7840344.1, no gene assigned.
- 63647.2 Pool -> prot_KAI7840346.1 in the 0. e_KAI7840346.1, no gene assigned.
- 36362.3 Pool -> prot_KAI7840350.1 in the 0. e_KAI7840350.1, no gene assigned.
- 67038 Pool -> prot_KAI7840385.1 in the 0. e_KAI7840385.1, no gene assigned.
- 6.41163e-05 prot_KAI7840385.1 + pmet_SULFATE-ADENYLYLTRANS-RXN -> in the 0. SULFATE-ADENYLYLTRANS-RXNNo3, no gene assigned.
- 36419.6 Pool -> prot_KAI7840387.1 in the 0. e_KAI7840387.1, no gene assigned.
- 39961.2 Pool -> prot_KAI7840389.1 in the 0. e_KAI7840389.1, no gene assigned.
- 125956 Pool -> prot_KAI7840423.1 in the 0. e_KAI7840423.1, no gene assigned.
- 123257 Pool -> prot_KAI7840424.1 in the 0. e_KAI7840424.1, no gene assigned.
- 180692 Pool -> prot_KAI7840431.1 in the 0. e_KAI7840431.1, no gene assigned.
- 179715 Pool -> prot_KAI7840432.1 in the 0. e_KAI7840432.1, no gene assigned.
- 178342 Pool -> prot_KAI7840433.1 in the 0. e_KAI7840433.1, no gene assigned.
- 54945.4 Pool -> prot_KAI7840444.1 in the 0. e_KAI7840444.1, no gene assigned.
- 55346.7 Pool -> prot_KAI7840483.1 in the 0. e_KAI7840483.1, no gene assigned.
- 127662 Pool -> prot_KAI7840508.1 in the 0. e_KAI7840508.1, no gene assigned.
- 43505.4 Pool -> prot_KAI7840509.1 in the 0. e_KAI7840509.1, no gene assigned.
- 1.28017e-06 prot_KAI7840509.1 + pmet_RXN-10814 -> in the 0. RXN-10814No6, no gene assigned.
- 1.1708e-06 prot_KAI7840509.1 + pmet_TYROSINE-AMINOTRANSFERASE-RXN -> in the 0. TYROSINE-AMINOTRANSFERASE-RXNNo6, no gene assigned.
- 1.07077e-06 prot_KAI7840509.1 + pmet_RXN-11737 -> in the 0. RXN-11737No4, no gene assigned.
- 1.07077e-06 prot_KAI7840509.1 + pmet_3-SULFINOALANINE-AMINOTRANSFERASE-RXN -> in the 0. 3-SULFINOALANINE-AMINOTRANSFERASE-RXNNo4, no gene assigned.
- 40579.6 Pool -> prot_KAI7840511.1 in the 0. e_KAI7840511.1, no gene assigned.
- 1.307e-05 prot_KAI7840511.1 + pmet_F16ALDOLASE-RXN -> in the 0. F16ALDOLASE-RXNNo4, no gene assigned.
- 113999 Pool -> prot_KAI7840521.1 in the 0. e_KAI7840521.1, no gene assigned.
- 28713.5 Pool -> prot_KAI7840564.1 in the 0. e_KAI7840564.1, no gene assigned.
- 4.21157e-05 prot_KAI7840564.1 + pmet_ATPSYN-RXN -> in the 0. ATPSYN-RXNNo14, no gene assigned.
- 61011.8 Pool -> prot_KAI7840578.1 in the 0. e_KAI7840578.1, no gene assigned.
- 94241.8 Pool -> prot_KAI7840579.1 in the 0. e_KAI7840579.1, no gene assigned.
- 177088 Pool -> prot_KAI7840588.1 in the 0. e_KAI7840588.1, no gene assigned.
- 172868 Pool -> prot_KAI7840589.1 in the 0. e_KAI7840589.1, no gene assigned.
- 91460.4 Pool -> prot_KAI7840595.1 in the 0. e_KAI7840595.1, no gene assigned.
- 91089 Pool -> prot_KAI7840606.1 in the 0. e_KAI7840606.1, no gene assigned.
- 25959.4 Pool -> prot_KAI7840608.1 in the 0. e_KAI7840608.1, no gene assigned.
- 0.000129008 prot_KAI7840608.1 + pmet_FADSYN-RXN -> in the 0. FADSYN-RXNNo1, no gene assigned.
- 72278.4 Pool -> prot_KAI7840635.1 in the 0. e_KAI7840635.1, no gene assigned.
- 1.54262e-05 prot_KAI7840635.1 + pmet_dRXN_1.18.1.2-RXN_ENDOPLASMIC_RETICULUM -> in the 0. dRXN_1.18.1.2-RXN_ENDOPLASMIC_RETICULUMNo3, no gene assigned.
- 71442.6 Pool -> prot_KAI7840636.1 in the 0. e_KAI7840636.1, no gene assigned.
- 9.58081e-06 prot_KAI7840636.1 + pmet_dRXN_1.18.1.2-RXN_ENDOPLASMIC_RETICULUM -> in the 0. dRXN_1.18.1.2-RXN_ENDOPLASMIC_RETICULUMNo1, no gene assigned.
- 90226 Pool -> prot_KAI7840638.1 in the 0. e_KAI7840638.1, no gene assigned.
- 59111 Pool -> prot_KAI7840653.1 in the 0. e_KAI7840653.1, no gene assigned.
- 43745.6 Pool -> prot_KAI7840656.1 in the 0. e_KAI7840656.1, no gene assigned.
- 3.3172e-05 prot_KAI7840656.1 + pmet_ENZRXN-201-RXN -> in the 0. ENZRXN-201-RXNNo3, no gene assigned.
- 37564.7 Pool -> prot_KAI7840659.1 in the 0. e_KAI7840659.1, no gene assigned.
- 1.4397e-05 prot_KAI7840659.1 + pmet_dRXN_R01702_MITOCHONDRION -> in the 0. dRXN_R01702_MITOCHONDRIONNo2, no gene assigned.
- 1.3167e-05 prot_KAI7840659.1 + pmet_dRXN_R04225_MITOCHONDRION -> in the 0. dRXN_R04225_MITOCHONDRIONNo2, no gene assigned.
- 50306.2 Pool -> prot_KAI7840670.1 in the 0. e_KAI7840670.1, no gene assigned.
- 0.000182045 prot_KAI7840670.1 + pmet_ATPASE-RXN -> in the 0. ATPASE-RXNNo5, no gene assigned.
- 20104.6 Pool -> prot_KAI7840677.1 in the 0. e_KAI7840677.1, no gene assigned.
- 44285.1 Pool -> prot_KAI7840689.1 in the 0. e_KAI7840689.1, no gene assigned.
- 165067 Pool -> prot_KAI7840705.1 in the 0. e_KAI7840705.1, no gene assigned.
- 31954.5 Pool -> prot_KAI7840714.1 in the 0. e_KAI7840714.1, no gene assigned.
- 9.42027e-06 prot_KAI7840714.1 + pmet_PEPTIDYLPROLYL-ISOMERASE-RXN -> in the 0. PEPTIDYLPROLYL-ISOMERASE-RXNNo11, no gene assigned.
- 62820.1 Pool -> prot_KAI7840718.1 in the 0. e_KAI7840718.1, no gene assigned.
- 0.000121305 prot_KAI7840718.1 + pmet_SULFATE-ADENYLYLTRANS-RXN -> in the 0. SULFATE-ADENYLYLTRANS-RXNNo4, no gene assigned.
- 62551.9 Pool -> prot_KAI7840722.1 in the 0. e_KAI7840722.1, no gene assigned.
- 61681.7 Pool -> prot_KAI7840725.1 in the 0. e_KAI7840725.1, no gene assigned.
- 48454.5 Pool -> prot_KAI7840743.1 in the 0. e_KAI7840743.1, no gene assigned.
- 48326.3 Pool -> prot_KAI7840744.1 in the 0. e_KAI7840744.1, no gene assigned.
- 44060.5 Pool -> prot_KAI7840748.1 in the 0. e_KAI7840748.1, no gene assigned.
- 146180 Pool -> prot_KAI7840751.1 in the 0. e_KAI7840751.1, no gene assigned.